Target: Nmur2
Organism: Mus musculus (translated from human by orthology)
Identifier: Q8BZ39
Protein name: Neuromedin-U receptor 2

Regulation collected from pathway and interaction resources:
Nmu (Neuromedin-U) activates Nmur2 [BioGRID, CellChatDB, CellPhoneDB, CellTalkDB, Fantom5, Guide2Pharma, HINT, HPMR, HPRD, Ramilowski2015, STRING, Wang, connectomeDB2020, iTALK, scConnect; PMID 10887190, 10894543, 10899166, 15292653, 15331768, 35440625, 36575163]
Nms (Neuromedin-S) activates Nmur2 [CellChatDB, CellPhoneDB, CellTalkDB, Fantom5, Guide2Pharma, HINT, HPMR, Ramilowski2015, SIGNOR, STRING, Wang, connectomeDB2020, iTALK, scConnect; PMID 1563544915635440, 29288685, 15635449, 35440625]
Foxp3 (Forkhead box protein P3) regulates transcription of Nmur2 [HTRIdb; PMID 20554955]